Nicotinate and nicotinamide metabolism in Haemonchus contortus
Subsystem of Haecon_GEMv0.0 (haecon-GEM), a genome-scale metabolic model of Haemonchus contortus. It holds 22 reactions and 15 genes.

reaction | equation | compartment | EC | gene rule | PMID
MAR00712: Isocitrate:NADP+ oxidoreductase (decarboxylating) | isocitrate + NADP+ <-> AKG + CO2 + NADPH | peroxisome | 1.1.1.42 | V3C99_008366 | 15173171, 10521434
MAR03992: NADH:ferricytochrome-b5 oxidoreductase | 2 ferricytochrome B5 + NADH <-> 2 ferrocytochrome B5 + H+ + NAD+ | cytosol | 1.6.2.2 | V3C99_003640 or V3C99_016650 | 2500149, 6841358, 7294831, 8143727
MAR04228: 3-Hydroxyanthranilate:oxygen 3,4-oxidoreductase (decyclizing) | 3-hydroxyanthranilate + O2 -> 2-amino-3-carboxymuconate semialdehyde + H+ | cytosol | 1.13.11.6 | V3C99_013905 | 12007609
MAR04259: nicotinamide-D-ribonucleotide amidohydrolase | H2O + nicotinamide D-ribonucleotide -> H+ + NH3 + nicotinate ribonucleotide | cytosol | 3.5.1.42 | - | 7021549
MAR04252: nicotinate D-ribonucleotide phosphohydrolase | H2O + nicotinate ribonucleotide -> nicotinate D-ribonucleoside + Pi | cytosol | 3.1.3.5 | V3C99_005535 or V3C99_016449 | 11690631, 17405878, 6284244, 7999131
MAR04257: ATP:nicotinamide-nucleotide adenylyltransferase | ATP + H+ + nicotinate ribonucleotide -> deamido-NAD + PPi | cytosol | 2.7.7.1, 2.7.7.18 | V3C99_004953 | -
MAR04260: Deamido-NAD+:L-glutamine amido-ligase (AMP-forming) | ATP + deamido-NAD + glutamine + H2O -> AMP + glutamate + H+ + NAD+ + PPi | cytosol | 6.3.5.1 | V3C99_007681 | 11947665, 12547821, 2107886
MAR04261: deamido-NAD+:ammonia ligase (AMP-forming) | ATP + deamido-NAD + NH3 -> AMP + NAD+ + PPi | cytosol | 6.3.5.1 | V3C99_007681 | -
MAR04264 | H2O + nicotinamide D-ribonucleotide -> nicotinamide ribonucleoside + Pi | cytosol | 3.1.3.5 | V3C99_005535 or V3C99_016449 | -
MAR04267 | ATP + H+ + nicotinamide D-ribonucleotide -> NAD+ + PPi | mitochondria | 2.7.7.1 | V3C99_004953 | -
MAR04268: ATP:NAD+ 2'-phosphotransferase | ATP + NAD+ -> ADP + H+ + NADP+ | mitochondria | 2.7.1.23 | V3C99_011436 | 11594753
MAR04270: NADP+ 2'-phosphohydrolase | H2O + NADP+ -> NAD+ + Pi | cytosol | 3.1.3.2 | V3C99_006985 or V3C99_013194 or V3C99_014279 | -
MAR04276: ATP:nicotinamide-nucleotide adenylyltransferase | ATP + H+ + nicotinate ribonucleotide -> deamido-NAD + PPi | nucleus | 2.7.7.1 | V3C99_004953 | -
MAR04278: deamido-NAD+:ammonia ligase (AMP-forming) | ATP + deamido-NAD + NH3 -> AMP + NAD+ + PPi | nucleus | 6.3.5.1 | V3C99_007681 | -
MAR07623: NAD+:protein-L-arginine ADP-D-ribosyltransferase | [protein]-L-arginine + NAD+ -> [protein]-omega-N-(ADP-D-ribosyl)-L-arginine + H+ + nicotinamide | cytosol | 2.4.2.31 | V3C99_007420 | -
MAR07676: S-Adenosyl-L-methionine:nicotinamide N-methyltransferase | nicotinamide + SAM -> 1-methylnicotinamide + SAH | cytosol | 2.1.1.1 | V3C99_000078 | -
MAR07677: Aldehyde:oxygen oxidoreductase | 1-methylnicotinamide + H2O + O2 -> H+ + H2O2 + N1-methyl-4-pyridone-5-carboxamide | cytosol | 1.2.3.1 | V3C99_007776 | -
MAR07678: Aldehyde:oxygen oxidoreductase | 1-methylnicotinamide + H2O + O2 -> H+ + H2O2 + N1-methyl-2-pyridone-5-carboxamide | cytosol | 1.2.3.1 | V3C99_007776 | -
MAR07625: NAD+:protein-L-arginine ADP-D-ribosyltransferase | [protein]-L-arginine + H2O + NAD+ -> [protein] + H+ + N(omega)-(ADP-D-ribosyl)-L-arginine + nicotinamide | cytosol | 2.4.2.31 | V3C99_007420 | -
MAR08790 | ATP + H+ + nicotinamide D-ribonucleotide -> NAD+ + PPi | nucleus | 2.7.7.1 | V3C99_004953 | -
MAR01542: Nicotinamide-Nucleotide Adenylyltransferase | ATP + H+ + nicotinamide D-ribonucleotide -> NAD+ + PPi | cytosol | 2.7.4.6 | V3C99_004953 | -
MAR01554: Nicotinate-Nucleotide Adenylyltransferase, Mitochondrial | ATP + H+ + nicotinate ribonucleotide -> PPi + deamido-NAD | mitochondria | 2.7.7.18 | V3C99_004953 | 12574164